Glycerophospholipid metabolism in Pseudomonas arsenicoxydans

Class: Membrane lipid metabolism. Proteins placed by automatic annotation (unreviewed entries).

Member: glycerol-3-phosphate dehydrogenase [NAD(P)(+)] (EC 1.1.1.94); glycerol-3-phosphate dehydrogenase (NAD(+)) (EC 1.1.1.8). Genes: gpsA (CUN61_28015, A0A4P6GD98)
  sn-glycerol 3-phosphate + NAD(+) = dihydroxyacetone phosphate + NADH + H(+) [RHEA:11092]
  sn-glycerol 3-phosphate + NADP(+) = dihydroxyacetone phosphate + NADPH + H(+) [RHEA:11096]
